16S rRNA modification in Candidatus Velamenicoccus archaeovorus LiM

Genome GCF_004102945.1 (Other_Bacteria); 7 of 16 orthologous groups present.

- RsmA, 16S rRNA A1518 and A1519 N6-dimethyltransferase RsmA/KsgA/DIM1 (COG0030; EC 2.1.1.182): BU251_RS04935 (WP_128699802.1, 269 aa)
  adenosine(1518)/adenosine(1519) in 16S rRNA + 4 S-adenosyl-L-methionine = N(6)-dimethyladenosine(1518)/N(6)-dimethyladenosine(1519) in 16S rRNA + 4 S-adenosyl-L-homocysteine + 4 H(+)
- RsmD, 16S rRNA G966 N2-methylase RsmD (COG0742; EC 2.1.1.171): BU251_RS05350 (WP_128699945.1, 186 aa)
  guanosine(966) in 16S rRNA + S-adenosyl-L-methionine = N(2)-methylguanosine(966) in 16S rRNA + S-adenosyl-L-homocysteine + H(+)
- RsmE, 16S rRNA U1498 N3-methylase RsmE (COG1385; EC 2.1.1.193): BU251_RS05050 (WP_128699843.1, 248 aa)
  uridine(1498) in 16S rRNA + S-adenosyl-L-methionine = N(3)-methyluridine(1498) in 16S rRNA + S-adenosyl-L-homocysteine + H(+)
- RmsH, 16S rRNA C1402 N4-methylase RsmH (COG0275; EC 2.1.1.199): BU251_RS05690 (WP_228767781.1, 323 aa)
  cytidine(1402) in 16S rRNA + S-adenosyl-L-methionine = N(4)-methylcytidine(1402) in 16S rRNA + S-adenosyl-L-homocysteine + H(+)
- RsmI, 16S rRNA C1402 (ribose-2'-O) methylase RsmI (COG0313; EC 2.1.1.198): BU251_RS08175 (WP_128700692.1, 218 aa)
  cytidine(1402) in 16S rRNA + S-adenosyl-L-methionine = 2'-O-methylcytidine(1402) in 16S rRNA + S-adenosyl-L-homocysteine + H(+)
- RsuA, 16S rRNA U516 or 23S rRNA U2605 pseudouridylate synthase RsuA (COG1187; EC 5.4.99.19): BU251_RS07590 (WP_128700531.1, 242 aa)
  uridine(516) in 16S rRNA = pseudouridine(516) in 16S rRNA
- YbeY, 16S rRNA maturation RNase YbeY (COG0319): BU251_RS04600 (WP_164908869.1, 169 aa)
Not found in this genome: RsmB (COG0144), RsmC (COG2813), RsmG (COG0357), RimM (COG0806), IMP4 (COG2136), Nop10 (COG2260), Tsr3 (COG2042), GAR1 (COG3277), RlmE (COG0293)
